Gluconeogenesis in Corynebacterium pollutisoli

Class: Carbohydrate biosynthesis. Proteins placed by automatic annotation (unreviewed entries).

Member: phosphoenolpyruvate carboxykinase (GTP) (EC 4.1.1.32). Genes: pckG (SAMN06295981_1085, A0A1X7IYR3)
  oxaloacetate + GTP = phosphoenolpyruvate + GDP + CO2 [RHEA:10388]
Member: fructose-bisphosphatase (EC 3.1.3.11). Genes: SAMN06295981_2197 (A0A1X7K420)
  beta-D-fructose 1,6-bisphosphate + H2O = beta-D-fructose 6-phosphate + phosphate [RHEA:11064]
Member: pyruvate, water dikinase (EC 2.7.9.2). Genes: SAMN06295981_2146 (A0A1X7K0W5)
  pyruvate + ATP + H2O = phosphoenolpyruvate + AMP + phosphate + 2 H(+) [RHEA:11364]
Member: glucose-6-phosphate isomerase (EC 5.3.1.9). Genes: pgi (SAMN06295981_2038, A0A1X7JX17)
  alpha-D-glucose 6-phosphate = beta-D-fructose 6-phosphate [RHEA:11816]
Member: triose-phosphate isomerase (EC 5.3.1.1). Genes: tpiA (SAMN06295981_1904, A0A1X7JSJ4)
  D-glyceraldehyde 3-phosphate = dihydroxyacetone phosphate [RHEA:18585]
Member: pyruvate carboxylase (EC 6.4.1.1). Genes: SAMN06295981_1409 (A0A1X7JBT7)
  hydrogencarbonate + pyruvate + ATP = oxaloacetate + ADP + phosphate + H(+) [RHEA:20844]
